NAD(+) biosynthesis in Clavibacter michiganensis subsp. michiganensis NCPPB 382

Class: Cofactor biosynthesis. Proteins placed by automatic annotation (unreviewed entries).

Sub-pathway: NAD(+) from deamido-NAD(+) (ammonia route)
Step 1 of 1: NAD(+) synthase (EC 6.3.1.5). Genes: nadE (CMM_1443, A5CQY4)
  deamido-NAD(+) + NH4(+) + ATP = AMP + diphosphate + NAD(+) + H(+) [RHEA:21188]

Sub-pathway: nicotinate D-ribonucleotide from nicotinate
Step 1 of 1: nicotinate phosphoribosyltransferase (EC 6.3.4.21). Genes: pncB (CMM_1292, A5CQI4)
  5-phospho-alpha-D-ribose 1-diphosphate + nicotinate + ATP + H2O = nicotinate beta-D-ribonucleotide + ADP + phosphate + diphosphate [RHEA:36163]

Sub-pathway: quinolinate from L-kynurenine
Step 2 of 3: kynureninase (EC 3.7.1.3). Genes: CMM_0492 (A5CN79)
  3-hydroxy-L-kynurenine + H2O = 3-hydroxyanthranilate + L-alanine + H(+) [RHEA:25143]
  L-kynurenine + H2O = anthranilate + L-alanine + H(+) [RHEA:16813]
